# Photosynthesis > photorespiration > aminotransferase activities > serine-glyoxylate transaminase

Organism: Triticum aestivum
Source: MapMan bin assignment (PLAZA 5.0)

Genes assigned to this bin (1):
- LOC123155556 (serine--glyoxylate aminotransferase)

Identifier: 1.3.3.2
Parent bin: Photosynthesis > photorespiration > aminotransferase activities
